Streptomycin biosynthesis - Actinobacillus genomosp. 1
KEGG pathway agp00521
Organism: Actinobacillus genomosp. 1 (Prokaryotes > Bacteria > other Gammaproteobacteria > Actinobacillus)
Derived from the reference map by orthology, which does not show that the pathway is active here.
Class: Metabolism > Biosynthesis of other secondary metabolites

[Reactions]
- dTDP-glucose => dTDP-4-oxo-6-deoxy-D-glucose. dTDP-glucose <=> dTDP-4-oxo-6-deoxy-D-glucose + H2O (R06513, EC 4.2.1.46). Catalysed by dTDP-glucose 4,6-dehydratase: rfbB (NYR63_07590).
- 1D-myo-Inositol 3-phosphate => myo-Inositol. 1D-myo-Inositol 3-phosphate + H2O <=> myo-Inositol + Orthophosphate (R01187, EC 3.1.3.25). Catalysed by myo-inositol-1(or 4)-monophosphatase: suhB (NYR63_01085).
